Protein homeostasis > protein storage > seed storage protein activities > 11S globulin family > globulin seed storage protein
Solanum lycopersicum, MapMan bin assignment (MapMan store resource 539)

Identifier: 19.5.1.3.2
Parent bin: Protein homeostasis > protein storage > seed storage protein activities > 11S globulin family

Genes assigned to this bin (4):
LOC101263875, LOC101264181, LOC104644304, Solyc01g104110
